Glycine biosynthesis in Sphingobium fontiphilum

Class: Amino-acid biosynthesis. Proteins placed by automatic annotation (unreviewed entries).

Sub-pathway: glycine from L-serine
Step 1 of 1: glycine hydroxymethyltransferase (EC 2.1.2.1). Genes: glyA (GGR44_000322, A0A7W6DCE4)
  (6R)-5,10-methylene-5,6,7,8-tetrahydrofolate + glycine + H2O = (6S)-5,6,7,8-tetrahydrofolate + L-serine [RHEA:15481]
